Vitamins and Cofactor Biosynthesis in Sandarakinorhabdus limnophila DSM 17366
Subsystem of EMBL GEMs Sandarakinorhabdus limnophila DSM 17366, a genome-scale metabolic model of Sandarakinorhabdus limnophila DSM 17366. It holds 6 reactions and 4 genes.
The model file names no subsystems; reactions are grouped by the subsystem or pathway that their identifiers have in BiGG, VMH, KEGG or MetaCyc, so a group may be only a fragment of its pathway.

reaction | equation | compartment | EC | gene rule | PMID
ACPS: Acyl Carrier Protein Synthase | CoA + H2O → 2 H+ + Pantetheine 4'-phosphate + Adenosine 3',5'-bisphosphate | cytosol | 3.6.1.- | G566_RS0106385 [WP_022679847_1] | -
CPPPGOAN2: Oxygen Independent coproporphyrinogen-III oxidase | 2 S-Adenosyl-L-methionine + Coproporphyrinogen III + 2 NADPH + 2 Ferredoxin (oxidized form 4:2) → 2 CO2 + 2 5'-Deoxyadenosine + 2 H+ + 2 L-Methionine + 2 NADP+ + Protoporphyrinogen IX + 2 Ferredoxin (reduced form 4:2) | cytosol | - | hemW [WP_022679888_1] | -
HMPK2: Hydroxymethylpyrimidine kinase (CTP) | 4-Amino-5-hydroxymethyl-2-methylpyrimidine + CTP → 4-Amino-2-methyl-5-phosphomethylpyrimidine + CDP + H+ | cytosol | - | thiD [WP_022678824_1] | -
HMPK3: Hydroxymethylpyrimidine kinase (UTP) | 4-Amino-5-hydroxymethyl-2-methylpyrimidine + UTP → 4-Amino-2-methyl-5-phosphomethylpyrimidine + H+ + UDP | cytosol | - | thiD [WP_022678824_1] | -
HMPK4: Hydroxymethylpyrimidine kinase (GTP) | 4-Amino-5-hydroxymethyl-2-methylpyrimidine + GTP → 4-Amino-2-methyl-5-phosphomethylpyrimidine + GDP + H+ | cytosol | - | thiD [WP_022678824_1] | -
PPNCL: Phosphopantothenate-cysteine ligase | D-4'-Phosphopantothenate + CTP + L-Cysteine → N-((R)-4-Phosphopantothenoyl)-L-cysteine + CDP + H+ + Phosphate | cytosol | 6.3.2.5 | coaBC [WP_022678727_1] | -

Genes: G566_RS0106385, hemW, thiD, coaBC